4-aminobutanoate degradation in Balearica regulorum gibbericeps

Class: Amino-acid degradation. Proteins placed by automatic annotation (unreviewed entries).

Member: succinate-semialdehyde dehydrogenase (NAD(+)) (EC 1.2.1.24); succinate-semialdehyde dehydrogenase [NAD(P)(+)] (EC 1.2.1.16). Genes: N312_08336 (A0A087VR28)
  succinate semialdehyde + NAD(+) + H2O = succinate + NADH + 2 H(+) [RHEA:13217]
